Pathway: Pyrimidine metabolism - Lactococcus garvieae Lg2
KEGG pathway lgv00240
Organism: Lactococcus garvieae Lg2 (Prokaryotes > Bacteria > Bacilli > Lactococcus)
The steps and any description are KEGG's general ones. This genome's genes are matched to them by orthology.
Class: Metabolism > Nucleotide metabolism

[Pyrimidine deoxyribonucleotide biosynthesis, UDP => dTTP (module M00938, complete in this genome)]
(1) UDP => dUDP. dUDP + Thioredoxin disulfide + H2O <=> Thioredoxin + UDP (R02018, EC 1.17.4.1). Catalysed by ribonucleoside-diphosphate reductase alpha chain: LCGL_1322; ribonucleoside-diphosphate reductase beta chain: LCGL_1323.
(2) dUDP <=> dUTP. ATP + dUDP <=> ADP + dUTP (R02331, EC 2.7.4.6). Catalysed by nucleoside-diphosphate kinase: LCGL_0941.
(3) dUTP => dUMP. dUTP + H2O <=> dUMP + Diphosphate (R02100, EC 3.6.1.23). Catalysed by dUTP diphosphatase: LCGL_0085.
(4) dUMP => dTMP. dUMP + 5,10-Methylenetetrahydrofolate <=> Dihydrofolate + dTMP (R02101, EC 2.1.1.45). Catalysed by thymidylate synthase: LCGL_1207.
(5) dTMP => dTDP. ATP + dTMP <=> ADP + dTDP (R02094, EC 2.7.4.9). Catalysed by dTMP kinase: LCGL_0272.
(6) dTDP <=> dTTP. ATP + dTDP <=> ADP + dTTP (R02093, EC 2.7.4.6). Catalysed by nucleoside-diphosphate kinase: LCGL_0941.

[Pyrimidine ribonucleotide biosynthesis, UMP => UDP/UTP,CDP/CTP (module M00052, complete in this genome)]
(1) UMP <=> UDP. ATP + UMP <=> ADP + UDP (R00158, EC 2.7.4.22). Catalysed by uridylate kinase: LCGL_1751.
(2) UDP <=> UTP. ATP + UDP <=> ADP + UTP (R00156, EC 2.7.4.6). Catalysed by nucleoside-diphosphate kinase: LCGL_0941.
(3) UTP => CTP. ATP + UTP + Ammonia <=> ADP + Orthophosphate + CTP (R00571, EC 6.3.4.2). Catalysed by CTP synthase: LCGL_0319. Alternatively: ATP + UTP + L-Glutamine + H2O <=> ADP + Orthophosphate + CTP + L-Glutamate (R00573, EC 6.3.4.2). Catalysed by CTP synthase: LCGL_0319.
(4) CTP <=> CDP. ATP + CDP <=> ADP + CTP (R00570, EC 2.7.4.6). Catalysed by nucleoside-diphosphate kinase: LCGL_0941.

[Deoxyribonucleotide biosynthesis, ADP/GDP/CDP/UDP => dATP/dGTP/dCTP/dUTP (module M00053, complete in this genome)]
(1) ADP => dADP. dADP + Thioredoxin disulfide + H2O <=> Thioredoxin + ADP (R02017, EC 1.17.4.1). Catalysed by ribonucleoside-diphosphate reductase alpha chain: LCGL_1322; ribonucleoside-diphosphate reductase beta chain: LCGL_1323.
(2) dADP => dATP. ATP + dADP <=> ADP + dATP (R01137, EC 2.7.4.6). Catalysed by nucleoside-diphosphate kinase: LCGL_0941.
(3) New starting compound: GDP => dGDP. dGDP + Thioredoxin disulfide + H2O <=> GDP + Thioredoxin (R02019, EC 1.17.4.1). Catalysed by ribonucleoside-diphosphate reductase alpha chain: LCGL_1322; ribonucleoside-diphosphate reductase beta chain: LCGL_1323.
(4) dGDP => dGTP. ATP + dGDP <=> ADP + dGTP (R01857, EC 2.7.4.6). Catalysed by nucleoside-diphosphate kinase: LCGL_0941.
(5) New starting compound: CDP => dCDP. dCDP + Thioredoxin disulfide + H2O <=> Thioredoxin + CDP (R02024, EC 1.17.4.1). Catalysed by ribonucleoside-diphosphate reductase alpha chain: LCGL_1322; ribonucleoside-diphosphate reductase beta chain: LCGL_1323.
(6) dCDP <=> dCTP. ATP + dCDP <=> ADP + dCTP (R02326, EC 2.7.4.6). Catalysed by nucleoside-diphosphate kinase: LCGL_0941.
(7) New starting compound: UDP => dUDP. Reaction R02018 (LCGL_1322, LCGL_1323), as in step 1 of module M00938.
(8) dUDP <=> dUTP. Reaction R02331 (LCGL_0941), as in step 2 of module M00938.

[De novo pyrimidine biosynthesis, glutamine (+ PRPP) => UMP (module M00051, partly present)]
(1) L-Glutamine => Carbamoyl phosphate. 2 ATP + L-Glutamine + HCO3- + H2O <=> 2 ADP + Orthophosphate + L-Glutamate + Carbamoyl phosphate (R00575, EC 6.3.5.5). Catalysed by carbamoyl-phosphate synthase large subunit: LCGL_1364; carbamoyl-phosphate synthase small subunit: LCGL_1271.
(2) Carbamoyl phosphate => N-Carbamoyl-L-aspartate. Carbamoyl phosphate + L-Aspartate <=> Orthophosphate + N-Carbamoyl-L-aspartate (R01397, EC 2.1.3.2). Catalysed by aspartate carbamoyltransferase catalytic subunit: LCGL_1272.
(3) N-Carbamoyl-L-aspartate <=> (S)-Dihydroorotate. (S)-Dihydroorotate + H2O <=> N-Carbamoyl-L-aspartate (R01993, EC 3.5.2.3). Catalysed by dihydroorotase: LCGL_0891.
(4) (S)-Dihydroorotate <=> Orotate. (S)-Dihydroorotate + Fumarate <=> Orotate + Succinate (R01867, EC 1.3.98.1). Catalysed by dihydroorotate dehydrogenase (fumarate): LCGL_1530. Alternatively: (S)-Dihydroorotate + NAD+ <=> Orotate + H+ + NADH (R01869, EC 1.3.1.14). Catalysed by dihydroorotate dehydrogenase electron transfer subunit: LCGL_1359; dihydroorotate dehydrogenase (NAD+) catalytic subunit: LCGL_1358.
(5) Orotate + 5-Phospho-alpha-D-ribose 1-diphosphate <=> Orotidine 5'-phosphate. Orotidine 5'-phosphate + Diphosphate <=> Orotate + 5-Phospho-alpha-D-ribose 1-diphosphate (R01870, EC 2.4.2.10). Catalysed by orotate phosphoribosyltransferase: LCGL_0890.
(6) Orotidine 5'-phosphate => UMP. Orotidine 5'-phosphate <=> UMP + CO2 (R00965, EC 4.1.1.23). Catalysed by orotidine-5'-phosphate decarboxylase: LCGL_1357.

[Further reactions]
* Uracil => UMP. UMP + Diphosphate <=> Uracil + 5-Phospho-alpha-D-ribose 1-diphosphate (R00966, EC 2.4.2.9). Catalysed by uracil phosphoribosyltransferase: LCGL_1680; pyrimidine operon attenuation protein / uracil phosphoribosyltransferase: LCGL_1274.
* Uridine => UMP. ATP + Uridine <=> ADP + UMP (R00964, EC 2.7.1.48). Catalysed by uridine kinase: LCGL_0695.
* Uridine => UMP. UTP + Uridine <=> UDP + UMP (R00967). Catalysed by uridine kinase: LCGL_0695.
* Uridine => UMP. GTP + Uridine <=> GDP + UMP (R00968, EC 2.7.1.48). Catalysed by uridine kinase: LCGL_0695.
* Uridine => UMP. ITP + Uridine <=> IDP + UMP (R00970). Catalysed by uridine kinase: LCGL_0695.
* Uridine <=> Uracil. Uridine + Orthophosphate <=> Uracil + alpha-D-Ribose 1-phosphate (R01876, EC 2.4.2.2). Catalysed by pyrimidine-nucleoside phosphorylase: LCGL_1180.
* Uridine => UMP. dGTP + Uridine <=> dGDP + UMP (R01880). Catalysed by uridine kinase: LCGL_0695.
* Uridine => UMP. dTTP + Uridine <=> dTDP + UMP (R02097). Catalysed by uridine kinase: LCGL_0695.
* Uridine => UMP. dCTP + Uridine <=> dCDP + UMP (R02327). Catalysed by uridine kinase: LCGL_0695.
* Uridine => UMP. dUTP + Uridine <=> dUDP + UMP (R02332). Catalysed by uridine kinase: LCGL_0695.
* dUMP => dUDP. ATP + dUMP <=> ADP + dUDP (R02098, EC 2.7.4.9). Catalysed by dTMP kinase: LCGL_0272.
* Deoxyuridine => dUMP. ATP + Deoxyuridine <=> ADP + dUMP (R02099, EC 2.7.1.21). Catalysed by thymidine kinase: LCGL_1555.
* Deoxyuridine <=> Uracil. Deoxyuridine + Orthophosphate <=> Uracil + 2-Deoxy-D-ribose 1-phosphate (R02484, EC 2.4.2.2). Catalysed by pyrimidine-nucleoside phosphorylase: LCGL_1180.
* Thymidine => dTMP. ATP + Thymidine <=> ADP + dTMP (R01567, EC 2.7.1.21). Catalysed by thymidine kinase: LCGL_1555.
* Thymidine <=> Thymine + 2-Deoxy-D-ribose 1-phosphate. Thymidine + Orthophosphate <=> Thymine + 2-Deoxy-D-ribose 1-phosphate (R01570, EC 2.4.2.2). Catalysed by pyrimidine-nucleoside phosphorylase: LCGL_1180.
* UTP => dUTP. UTP + Formate <=> dUTP + CO2 + H2O (R11635, EC 1.1.98.6). Catalysed by ribonucleoside-triphosphate reductase (formate): LCGL_1827.
* Cytosine <=> Cytidine. Cytidine + Orthophosphate <=> Cytosine + alpha-D-Ribose 1-phosphate (R02296, EC 2.4.2.2). Catalysed by pyrimidine-nucleoside phosphorylase: LCGL_1180.
* Cytidine => CMP. ATP + Cytidine <=> ADP + CMP (R00513, EC 2.7.1.48). Catalysed by uridine kinase: LCGL_0695.
* Cytidine => CMP. UTP + Cytidine <=> UDP + CMP (R00516). Catalysed by uridine kinase: LCGL_0695.
* CMP <=> CDP. ATP + CMP <=> ADP + CDP (R00512, EC 2.7.4.25). Catalysed by CMP/dCMP kinase: LCGL_0509.
* dCMP => dUMP. dCMP + H2O <=> dUMP + Ammonia (R01663, EC 3.5.4.12). Catalysed by dCMP deaminase: LCGL_0902.
* dCMP <=> dCDP. ATP + dCMP <=> ADP + dCDP (R01665, EC 2.7.4.25). Catalysed by CMP/dCMP kinase: LCGL_0509.
* 2'-Deoxy-5-hydroxymethylcytidine-5'-diphosphate => 2'-Deoxy-5-hydroxymethylcytidine-5'-triphosphate. 2'-Deoxy-5-hydroxymethylcytidine-5'-diphosphate + ATP <=> 2'-Deoxy-5-hydroxymethylcytidine-5'-triphosphate + ADP (R00139, EC 2.7.4.6). Catalysed by nucleoside-diphosphate kinase: LCGL_0941.
* Deoxycytidine => Deoxyuridine. Deoxycytidine + H2O <=> Deoxyuridine + Ammonia (R02485, EC 3.5.4.5). Catalysed by cytidine deaminase: LCGL_1177.
* Cytidine => CMP. GTP + Cytidine <=> GDP + CMP (R00517, EC 2.7.1.48). Catalysed by uridine kinase: LCGL_0695.
* Cytidine => CMP. dATP + Cytidine <=> dADP + CMP (R01548). Catalysed by uridine kinase: LCGL_0695.
* Cytidine => Uridine. Cytidine + H2O <=> Uridine + Ammonia (R01878, EC 3.5.4.5). Catalysed by cytidine deaminase: LCGL_1177.
* Cytidine => CMP. dGTP + Cytidine <=> dGDP + CMP (R02091). Catalysed by uridine kinase: LCGL_0695.
* Cytidine => CMP. dCTP + Cytidine <=> dCDP + CMP (R02371). Catalysed by uridine kinase: LCGL_0695.
* Cytidine => CMP. dUTP + Cytidine <=> dUDP + CMP (R02372). Catalysed by uridine kinase: LCGL_0695.
* CTP => dCTP. CTP + Formate <=> dCTP + CO2 + H2O (R11636, EC 1.1.98.6). Catalysed by ribonucleoside-triphosphate reductase (formate): LCGL_1827.

[Modules complete in this genome]
* Pyrimidine ribonucleotide biosynthesis, UMP => UDP/UTP,CDP/CTP (M00052)
* Deoxyribonucleotide biosynthesis, ADP/GDP/CDP/UDP => dATP/dGTP/dCTP/dUTP (M00053)
* Pyrimidine deoxyribonucleotide biosynthesis, UDP => dTTP (M00938)
